# Redox homeostasis > ascorbate-based redox regulation > ascorbate metabolism > L-galactose biosynthesis pathway > phosphomannomutase (PMM)

Organism: Eragrostis curvula
Source: MapMan bin assignment (PLAZA 5.0)

Genes assigned to this bin (1):
- EJB05_40210

Identifier: 10.5.6.1.2
Parent bin: Redox homeostasis > ascorbate-based redox regulation > ascorbate metabolism > L-galactose biosynthesis pathway
